IMP biosynthesis via salvage pathway in Thioclava dalianensis

Class: Purine metabolism. Proteins placed by automatic annotation (unreviewed entries).

Sub-pathway: IMP from hypoxanthine
Step 1 of 1: hypoxanthine phosphoribosyltransferase (EC 2.4.2.8). Genes: DL1_00600 (A0A074TRE3)
  IMP + diphosphate = hypoxanthine + 5-phospho-alpha-D-ribose 1-diphosphate [RHEA:17973]
  GMP + diphosphate = guanine + 5-phospho-alpha-D-ribose 1-diphosphate [RHEA:25424]
